EMBL GEMs Streptomyces albireticuli SMD11: Fatty acid synthesis
Organism: Streptomyces albireticuli SMD11
3 reactions and 2 genes.
The model file names no subsystems; reactions are grouped by the subsystem or pathway that their identifiers have in BiGG, VMH, KEGG or MetaCyc, so a group may be only a fragment of its pathway.

reaction | equation | compartment | EC | gene rule | PMID
KAS13: B-ketoacyl synthetase (octadecanoate) | Acetyl-CoA + 23 H+ + 8 Malonyl-CoA + 16 Nicotinamide adenine dinucleotide phosphate - reduced -> 8 CO2 + 9 Coenzyme A + 7 H2O + 16 Nicotinamide adenine dinucleotide phosphate + Octadecanoate (n-C18:0) | cytosol | 2.3.1.41 | WP_087924629.1 and WP_087928263.1 | -
KAS17: B-ketoacyl synthetase (n-C18:1) | Acetyl-CoA + 22 H+ + 8 Malonyl-CoA + 15 Nicotinamide adenine dinucleotide phosphate - reduced -> 8 CO2 + 9 Coenzyme A + 7 H2O + 15 Nicotinamide adenine dinucleotide phosphate + Octadecenoate (n-C18:1) | cytosol | - | WP_087924629.1 and WP_087928263.1 | -
KAS7: B-ketoacyl synthetase (n-C16:1) | Acetyl-CoA + 19 H+ + 7 Malonyl-CoA + 13 Nicotinamide adenine dinucleotide phosphate - reduced -> 7 CO2 + 8 Coenzyme A + 6 H2O + Hexadecenoate (n-C16:1) + 13 Nicotinamide adenine dinucleotide phosphate | cytosol | - | WP_087924629.1 and WP_087928263.1 | -